# External stimuli response

Organism: Aquilegia oxysepala
Source: MapMan bin assignment (PLAZA 5.0)

External stimuli response > light (52):
Aqoxy4G00145, Aqoxy3G00268, Aqoxy7G02771, Aqoxy3G00779, Aqoxy2G02954, Aqoxy5G00243, Aqoxy4G02781, Aqoxy6G00326, Aqoxy3G03778, Aqoxy2G03834, Aqoxy5G04129, Aqoxy3G00669, Aqoxy5G03185, Aqoxy7G02115, Aqoxy1G01690, Aqoxy5G03132, Aqoxy7G00379, Aqoxy1G01855, Aqoxy1G02898, Aqoxy3G03363, Aqoxy6G02441, Aqoxy2G02426, Aqoxy1G00900, Aqoxy2G03597, Aqoxy3G01832,
Aqoxy1G04247, Aqoxy1G03796, Aqoxy6G00777, Aqoxy3G00573, Aqoxy2G01922, Aqoxy2G03989, Aqoxy2G02438, Aqoxy2G00670, Aqoxy5G01601, Aqoxy3G04243, Aqoxy1G00730, Aqoxy7G00157, Aqoxy1G01549, Aqoxy6G01132, Aqoxy4G03299, Aqoxy6G03060, Aqoxy7G02960, Aqoxy1G03907, Aqoxy5G00936, Aqoxy5G01902, Aqoxy3G03191, Aqoxy1G01694, Aqoxy6G00418, Aqoxy7G03123, Aqoxy6G00415,
Aqoxy1G01620, Aqoxy5G02872

External stimuli response > symbiont (40):
Aqoxy6G00166, Aqoxy3G03495, Aqoxy3G00749, Aqoxy6G01001, Aqoxy3G01673, Aqoxy3G03282, Aqoxy5G00355, Aqoxy3G00417, Aqoxy6G00618, Aqoxy5G03248, Aqoxy1G04298, Aqoxy3G01427, Aqoxy7G01544, Aqoxy2G03515, Aqoxy2G03524, Aqoxy2G00522, Aqoxy1G02722, Aqoxy7G00449, Aqoxy6G00138, Aqoxy6G00642, Aqoxy7G01039, Aqoxy1G00540, Aqoxy1G01743, Aqoxy102s001, Aqoxy3G00952,
Aqoxy5G01727, Aqoxy3G00830, Aqoxy6G01651, Aqoxy3G00035, Aqoxy2G00594, Aqoxy3G03048, Aqoxy2G02751, Aqoxy5G04115, Aqoxy7G02913, Aqoxy6G02307, Aqoxy3G02024, Aqoxy3G00416, Aqoxy7G01795, Aqoxy3G03990, Aqoxy6G00641

External stimuli response > virus (16):
Aqoxy1G01069, Aqoxy1G03272, Aqoxy2G01633, Aqoxy2G03745, Aqoxy2G03768, Aqoxy3G00034, Aqoxy3G00461, Aqoxy3G02480, Aqoxy3G02496, Aqoxy3G04218, Aqoxy5G00149, Aqoxy5G01665, Aqoxy5G03935, Aqoxy6G00775, Aqoxy6G01079, Aqoxy6G02604

External stimuli response > multi-stress (1):
Aqoxy2G02983

External stimuli response > carbon dioxide (6):
Aqoxy1G04155, Aqoxy3G01004, Aqoxy3G02985, Aqoxy5G01760, Aqoxy6G00893, Aqoxy7G00596

External stimuli response > gravity (11):
Aqoxy6G02611, Aqoxy2G00633, Aqoxy7G04093, Aqoxy2G01925, Aqoxy6G00622, Aqoxy5G03293, Aqoxy3G00243, Aqoxy2G04126, Aqoxy5G02144, Aqoxy5G01274, Aqoxy3G03096

External stimuli response > temperature (25):
Aqoxy1G03682, Aqoxy5G03169, Aqoxy6G02222, Aqoxy5G00088, Aqoxy7G00460, Aqoxy6G02759, Aqoxy4G00145, Aqoxy1G03063, Aqoxy7G00459, Aqoxy2G01363, Aqoxy463s001, Aqoxy6G00459, Aqoxy5G01801, Aqoxy3G02221, Aqoxy3G00451, Aqoxy3G03560, Aqoxy6G00418, Aqoxy7G02290, Aqoxy1G02019, Aqoxy1G04025, Aqoxy7G00461, Aqoxy4G00005, Aqoxy1G01803, Aqoxy2G01364, Aqoxy4G00458

External stimuli response > drought (3):
Aqoxy7G02572, Aqoxy3G03831, Aqoxy3G00419

External stimuli response > salinity (13):
Aqoxy2G00993, Aqoxy6G00636, Aqoxy3G00138, Aqoxy5G04289, Aqoxy3G04046, Aqoxy3G00062, Aqoxy7G03686, Aqoxy3G04100, Aqoxy4G00109, Aqoxy7G01957, Aqoxy1G04292, Aqoxy4G02917, Aqoxy6G01719

External stimuli response > toxic compounds (22):
Aqoxy1G03773 Aqoxy1G03923 Aqoxy2G01193 Aqoxy2G01713 Aqoxy2G01907 Aqoxy2G01917 Aqoxy2G01918 Aqoxy2G02118 Aqoxy2G02123 Aqoxy455s001 Aqoxy470s001 Aqoxy4G00021 Aqoxy4G00809 Aqoxy4G00811 Aqoxy4G02920 Aqoxy5G00192 Aqoxy5G01638 Aqoxy5G01639 Aqoxy5G01655 Aqoxy6G01622 Aqoxy6G01902 Aqoxy6G02243

External stimuli response > damage (10):
Aqoxy6G00490, Aqoxy4G02125, Aqoxy6G00488, Aqoxy6G00487, Aqoxy6G02372, Aqoxy6G00489, Aqoxy6G00483, Aqoxy7G03163, Aqoxy6G00485, Aqoxy6G02042

External stimuli response > pathogen (54):
Aqoxy1G00394, Aqoxy1G01182, Aqoxy1G03020, Aqoxy1G03333, Aqoxy1G03458, Aqoxy1G03906, Aqoxy1G04149, Aqoxy1G04163, Aqoxy2G00396, Aqoxy2G00400, Aqoxy2G01896, Aqoxy2G02148, Aqoxy2G02156, Aqoxy2G02818, Aqoxy2G03899, Aqoxy3G00228, Aqoxy3G03087, Aqoxy3G03126, Aqoxy3G03129, Aqoxy3G03148, Aqoxy3G03541, Aqoxy3G03936, Aqoxy3G04170, Aqoxy4G00455, Aqoxy4G00457,
Aqoxy4G00545, Aqoxy4G02007, Aqoxy4G02186, Aqoxy4G03132, Aqoxy4G03139, Aqoxy5G00349, Aqoxy5G00658, Aqoxy5G00661, Aqoxy5G00666, Aqoxy5G00691, Aqoxy5G01047, Aqoxy5G01512, Aqoxy5G01761_Aqoxy5G01762, Aqoxy5G03243, Aqoxy5G03387, Aqoxy5G03429, Aqoxy66s004, Aqoxy6G00324, Aqoxy6G00496, Aqoxy6G01734, Aqoxy6G01761, Aqoxy7G00570, Aqoxy7G00963, Aqoxy7G02315, Aqoxy7G02848,
Aqoxy7G03115, Aqoxy7G04025, Aqoxy7G04057_Aqoxy7G04058, Aqoxy7G04131

Identifier: 26
Child terms with annotated genes: External stimuli response > light (52); External stimuli response > symbiont (40); External stimuli response > virus (16); External stimuli response > multi-stress (1); External stimuli response > carbon dioxide (6); External stimuli response > gravity (11); External stimuli response > temperature (25); External stimuli response > drought (3); External stimuli response > salinity (13); External stimuli response > toxic compounds (22); External stimuli response > damage (10); External stimuli response > pathogen (54)
